One subsystem of Path2Models BMID000000142417, a genome-scale metabolic model of Eremothecium cymbalariae (strain CBS 270.75 / DBVPG 7215 / KCTC 17166 / NRRL Y-17582): 5 reactions and 4 genes.
The model assigns no subsystems; reactions are grouped by the KEGG pathway of their KEGG reaction, so a group may be only a fragment of its pathway. Arrows are two-way because the pipeline did not curate directions.

1. Glutathione: 15-HPETE oxidoreductase, EC 1.11.1.9
   15(S)-HPETE(1-) + 2 glutathione <-> glutathione disulfide(2-) + H2O + 15(S)-HETE(1-)  (intracellular)
   Genes: GPX2 [Ecym_2257]

2. Glutathione: 5-HPETE oxidoreductase, EC 1.11.1.9
   2 glutathione + 5(S)-HPTE <-> glutathione disulfide(2-) + H2O + 5-hydroxy-6E,8Z,11Z,14Z-icosatetraenoate  (intracellular)
   Genes: GPX2 [Ecym_2257]

3. Phosphatidylcholine 2-acylhydrolase, EC 3.1.1.4
   arachidonate + 1-acylglycerophosphocholine <-> a 1,2-diacyl-sn-glycero-3-phosphocholine + H2O  (intracellular)
   Genes: TGL4 [Ecym_4030]

4. (7E,9E,11Z,14Z)-(5S,6S)-5,6-Epoxyicosa-7,9,11,14-tetraenoate hydrolase, EC 3.3.2.6
   H2O + leukotriene A4(1-) <-> leukotriene B4(1-)  (intracellular)
   Genes: LAP2 [Ecym_3306]

5. (5-Glutamyl)-peptide:amino-acid 5-glutamyltransferase, EC 2.3.2.2
   H(+) + an L-amino acid + leukotriene C4 <-> 5-L-glutamyl amino acid + leukotriene D4  (intracellular)
   Genes: ECM38 [Ecym_3092]

Genes: GPX2, TGL4, LAP2, ECM38

Subsystem: Arachidonic acid metabolism